Reactions with no subsystem in Cellulomonas massiliensis MGYG HGUT 01416
Subsystem of AGORA2 Cellulomonas massiliensis MGYG HGUT 01416, a genome-scale metabolic model of Cellulomonas massiliensis MGYG HGUT 01416, version 2.01. It holds 22 reactions and 37 genes.

1. ATP synthase (four protons for one ATP) (ATPS4), EC 3.6.3.14
   ADP [cytosol] + 4 H+ [extracellular space] + phosphate [cytosol] -> ATP [cytosol] + H2O [cytosol] + 3 H+ [cytosol]
   Genes: unknown gene and Cellulomonas_massiliensis_MGYG_HGUT_01416__.RAST.CDS.23 and Cellulomonas_massiliensis_MGYG_HGUT_01416__.RAST.CDS.22 and Cellulomonas_massiliensis_MGYG_HGUT_01416__.RAST.CDS.20 and Cellulomonas_massiliensis_MGYG_HGUT_01416__.RAST.CDS.19 and unknown genes and Cellulomonas_massiliensis_MGYG_HGUT_01416__.RAST.CDS.21 and unknown gene
   MetaNetX MNXR81785

2. cytochrome-c oxidase (2 protons) (CYO1b), EC 1.9.3.1
   2 Ferrocytochrome C + 2 H+ + 0.5 O2 -> 2 Ferricytochrome c + H2O  (cytosol)
   Genes: Cellulomonas_massiliensis_MGYG_HGUT_01416__.RAST.CDS.2216 or Cellulomonas_massiliensis_MGYG_HGUT_01416__.RAST.CDS.2217 or Cellulomonas_massiliensis_MGYG_HGUT_01416__.RAST.CDS.2223
   MetaNetX MNXR68605

3. cytochrome-c oxidase (H+/e- = 2) (CYOO3), EC 1.9.3.1
   2 Ferrocytochrome C [cytosol] + 6 H+ [cytosol] + 0.5 O2 [cytosol] -> 2 Ferricytochrome c [cytosol] + H2O [cytosol] + 4 H+ [extracellular space]
   Genes: unknown gene and Cellulomonas_massiliensis_MGYG_HGUT_01416__.RAST.CDS.2216 and Cellulomonas_massiliensis_MGYG_HGUT_01416__.RAST.CDS.2217 and Cellulomonas_massiliensis_MGYG_HGUT_01416__.RAST.CDS.2223
   MetaNetX MNXR80471

4. cytochrome oxidase bd (ubiquinol-8: 2 protons) (CYTBD), EC 1.10.3.14
   2 H+ [cytosol] + 0.5 O2 [cytosol] + Ubiquinol-8 [cytosol] -> H2O [cytosol] + 2 H+ [extracellular space] + Ubiquinone-8 [cytosol]
   Genes: (Cellulomonas_massiliensis_MGYG_HGUT_01416__.RAST.CDS.1991 and Cellulomonas_massiliensis_MGYG_HGUT_01416__.RAST.CDS.1990) or unknown genes and Cellulomonas_massiliensis_MGYG_HGUT_01416__.RAST.CDS.91 and unknown genes and Cellulomonas_massiliensis_MGYG_HGUT_01416__.RAST.CDS.2221 and unknown genes and Cellulomonas_massiliensis_MGYG_HGUT_01416__.RAST.CDS.2220) or unknown genes and Cellulomonas_massiliensis_MGYG_HGUT_01416__.RAST.CDS.1988 and Cellulomonas_massiliensis_MGYG_HGUT_01416__.RAST.CDS.1989)
   MetaNetX MNXR55178

5. FMNH2-dependent monooxygenase (FDMO), EC 1.14.14.5
   Reduced FMN + Isethionic acid + O2 -> FMN + glycolaldehyde + H2O + H+ + Sulfite  (cytosol)
   Genes: Cellulomonas_massiliensis_MGYG_HGUT_01416__.RAST.CDS.1772
   MetaNetX MNXR82815

6. FMNH2-dependent monooxygenase (methanesulfonate) (FDMO2), EC 1.14.14.34, 1.14.14.5, 1.14.14.
   Reduced FMN + methanesulfonate + O2 -> formaldehyde + FMN + H2O + H+ + Sulfite  (cytosol)
   Genes: Cellulomonas_massiliensis_MGYG_HGUT_01416__.RAST.CDS.1772
   MetaNetX MNXR82816

7. FMNH2-dependent monooxygenase (ethanesulfonate) (FDMO3)
   ethanesulfonate + Reduced FMN + O2 -> Acetaldehyde + FMN + H2O + H+ + Sulfite  (cytosol)
   Genes: Cellulomonas_massiliensis_MGYG_HGUT_01416__.RAST.CDS.1772
   MetaNetX MNXR82817

8. FMNH2-dependent monooxygenase (butanesulfonate) (FDMO4), EC 1.14.14.5
   butanesulfonate + Reduced FMN + O2 -> Butanal + FMN + H2O + H+ + Sulfite  (cytosol)
   Genes: Cellulomonas_massiliensis_MGYG_HGUT_01416__.RAST.CDS.1772
   MetaNetX MNXR82818

9. FMN-dependent monooxygenase (hexanesulfonate) (FDMO5)
   Reduced FMN + hexanesulfonate + O2 -> FMN + H2O + H+ + hexanal + Sulfite  (cytosol)
   Genes: Cellulomonas_massiliensis_MGYG_HGUT_01416__.RAST.CDS.1772
   MetaNetX MNXR94327

10. FMNH2-dependent monooxygenase (sulfoacetate) (FDMO6)
   Reduced FMN + O2 + sulfoacetate -> FMN + glyoxylate + H2O + H+ + Sulfite  (cytosol)
   Genes: Cellulomonas_massiliensis_MGYG_HGUT_01416__.RAST.CDS.1772
   MetaNetX MNXR82820

11. ferredoxin oxidoreductase (FRDOr), EC 1.18.1.2
   Reduced ferredoxin + NADP+ <-> Oxidized ferredoxin + H+ + NADPH  (cytosol)
   Genes: Cellulomonas_massiliensis_MGYG_HGUT_01416__.RAST.CDS.167
   MetaNetX MNXR2293

12. hydrogenase (ubiquinone-8: 2 protons) (HYD1), EC 1.12.99.6
   Hydrogen [cytosol] + 2 H+ [cytosol] + Ubiquinone-8 [cytosol] -> 2 H+ [extracellular space] + Ubiquinol-8 [cytosol]
   Genes: unknown genes and Cellulomonas_massiliensis_MGYG_HGUT_01416__.RAST.CDS.1991
   MetaNetX MNXR69266

13. NADH dehydrogenase (ubiquinone-8 ) (NADH5), EC 1.6.5.3
   H+ + NADH + Ubiquinone-8 -> NAD+ + Ubiquinol-8  (cytosol)
   Genes: Cellulomonas_massiliensis_MGYG_HGUT_01416__.RAST.CDS.2036 or Cellulomonas_massiliensis_MGYG_HGUT_01416__.RAST.CDS.572 or Cellulomonas_massiliensis_MGYG_HGUT_01416__.RAST.CDS.1517
   MetaNetX MNXR83430

14. NADH dehydrogenase (ubiquinone-8 & 3.5 protons) (NADH6), EC 1.6.5.3
   4.5 H+ [cytosol] + NADH [cytosol] + Ubiquinone-8 [cytosol] -> 3.5 H+ [extracellular space] + NAD+ [cytosol] + Ubiquinol-8 [cytosol]
   Genes: Cellulomonas_massiliensis_MGYG_HGUT_01416__.RAST.CDS.179 and Cellulomonas_massiliensis_MGYG_HGUT_01416__.RAST.CDS.184 and Cellulomonas_massiliensis_MGYG_HGUT_01416__.RAST.CDS.177 and Cellulomonas_massiliensis_MGYG_HGUT_01416__.RAST.CDS.181 and Cellulomonas_massiliensis_MGYG_HGUT_01416__.RAST.CDS.180 and Cellulomonas_massiliensis_MGYG_HGUT_01416__.RAST.CDS.174 and Cellulomonas_massiliensis_MGYG_HGUT_01416__.RAST.CDS.183 and Cellulomonas_massiliensis_MGYG_HGUT_01416__.RAST.CDS.172 and Cellulomonas_massiliensis_MGYG_HGUT_01416__.RAST.CDS.185 and Cellulomonas_massiliensis_MGYG_HGUT_01416__.RAST.CDS.175 and Cellulomonas_massiliensis_MGYG_HGUT_01416__.RAST.CDS.178 and Cellulomonas_massiliensis_MGYG_HGUT_01416__.RAST.CDS.173 and Cellulomonas_massiliensis_MGYG_HGUT_01416__.RAST.CDS.176 and Cellulomonas_massiliensis_MGYG_HGUT_01416__.RAST.CDS.182
   MetaNetX MNXR83431

15. NADH dehydrogenase (demethylmenaquinone-8 & 0 protons) (NADH9), EC 1.6.5.3
   2-Demethylmenaquinone 8 + H+ + NADH -> 2-Demethylmenaquinol 8 + NAD+  (cytosol)
   Genes: Cellulomonas_massiliensis_MGYG_HGUT_01416__.RAST.CDS.2036 or Cellulomonas_massiliensis_MGYG_HGUT_01416__.RAST.CDS.572 or Cellulomonas_massiliensis_MGYG_HGUT_01416__.RAST.CDS.1517
   MetaNetX MNXR26765

16. Nitrate reductase (Ubiquinol-8) (NO3R1), EC 1.7.99.4
   2 H+ [cytosol] + Nitrate [cytosol] + Ubiquinol-8 [cytosol] -> H2O [cytosol] + 2 H+ [extracellular space] + Nitrite [cytosol] + Ubiquinone-8 [cytosol]
   Genes: Cellulomonas_massiliensis_MGYG_HGUT_01416__.RAST.CDS.1751
   MetaNetX MNXR55771

17. nitrite Reductase (NADH) (NTRIR2x), EC 1.7.1.15
   5 H+ + 3 NADH + Nitrite -> 2 H2O + 3 NAD+ + Ammonium  (cytosol)
   Genes: Cellulomonas_massiliensis_MGYG_HGUT_01416__.RAST.CDS.647 and Cellulomonas_massiliensis_MGYG_HGUT_01416__.RAST.CDS.1751 and Cellulomonas_massiliensis_MGYG_HGUT_01416__.RAST.CDS.648
   MetaNetX MNXR83471

18. Nitrite reductase (NADP) (NTRIR2y), EC 1.7.1.4
   5 H+ + 3 NADPH + Nitrite -> 2 H2O + 3 NADP+ + Ammonium  (cytosol)
   Genes: Cellulomonas_massiliensis_MGYG_HGUT_01416__.RAST.CDS.648 or Cellulomonas_massiliensis_MGYG_HGUT_01416__.RAST.CDS.647
   MetaNetX MNXR83472

19. cytochrome oxidase bd (menaquinol-8: 2 protons) (CYTBD2), EC 1.10.3.12
   2 H+ [cytosol] + Menaquinol 8 [cytosol] + 0.5 O2 [cytosol] -> H2O [cytosol] + 2 H+ [extracellular space] + Menaquinone 8 [cytosol]
   Genes: Cellulomonas_massiliensis_MGYG_HGUT_01416__.RAST.CDS.2220 or Cellulomonas_massiliensis_MGYG_HGUT_01416__.RAST.CDS.1991 or Cellulomonas_massiliensis_MGYG_HGUT_01416__.RAST.CDS.2221 or Cellulomonas_massiliensis_MGYG_HGUT_01416__.RAST.CDS.1990 or Cellulomonas_massiliensis_MGYG_HGUT_01416__.RAST.CDS.91
   MetaNetX MNXR68616

20. NADH dehydrogenase (menaquinone-8 & 0 protons) (NADH10), EC 1.6.5.3
   H+ + Menaquinone 8 + NADH -> Menaquinol 8 + NAD+  (cytosol)
   Genes: Cellulomonas_massiliensis_MGYG_HGUT_01416__.RAST.CDS.2036 or Cellulomonas_massiliensis_MGYG_HGUT_01416__.RAST.CDS.1517 or Cellulomonas_massiliensis_MGYG_HGUT_01416__.RAST.CDS.572
   MetaNetX MNXR83428

21. Nitrate reductase (Menaquinol-8) (NO3R2), EC 1.7.99.4
   2 H+ [cytosol] + Menaquinol 8 [cytosol] + Nitrate [cytosol] -> H2O [cytosol] + 2 H+ [extracellular space] + Menaquinone 8 [cytosol] + Nitrite [cytosol]
   Genes: Cellulomonas_massiliensis_MGYG_HGUT_01416__.RAST.CDS.648 or Cellulomonas_massiliensis_MGYG_HGUT_01416__.RAST.CDS.1751
   MetaNetX MNXR69545

22. bio1
   0.0030965 10-Formyltetrahydrofolate + 0.0030965 2-Demethylmenaquinone 8 + 0.0030965 5-Methyltetrahydrofolate + 0.0030965 acyl carrier protein + 0.025011 Peptidoglycan polymer (n subunits) + 0.0030965 Adenosylcobalamin + 0.42793 L-alanine + 0.0030965 S-Adenosyl-L-methionine + 0.2467 L-arginine + 0.20083 L-asparagine + 0.20083 L-aspartate + 40.1102 ATP + 0.0030965 calcium(2+) + 0.0030965 Chloride + 0.010648 cardiolipin (tetraoctadecanoyl, n-C18:0) + 0.010648 cardiolipin (14-methyl-hexadecanoyl, anteiso-C17) + 0.010648 cardiolipin (15-methyl-hexadecanoyl, iso-C17) + 0.0030965 CoA + 0.0030965 Co2+ + 0.084104 CTP + 0.0030965 Cu2+ + 0.076147 L-cysteine + 0.0092166 dATP + 0.022818 dCTP + 0.022818 dGTP + DNA replication + 0.0092166 dTTP + 0.0030965 FAD + 0.0030965 Fe2+ + 0.0030965 Fe3+ + 0.21909 L-glutamine + 0.21909 L-glutamate + 0.50987 Glycine + 0.001806 glycerol teichoic acid (n=45), linked, unsubstituted + 0.001806 glycerol teichoic acid (n=45), linked, D-ala substituted + 0.001806 glycerol teichoic acid (n=45), linked, glucose substituted + 0.0030965 Reduced glutathione + 0.13541 GTP + 35.5403 H2O + 0.079264 L-histidine + 0.2418 L-isoleucine + 0.0030965 potassium + 0.37539 L-leucine + 0.28544 L-lysine + 0.1278 L-methionine + 0.0030965 magnesium + 0.0030965 Mn2+ + 0.0030965 Menaquinone 8 + 0.0030965 NAD+ + 0.0030965 NADP+ + 0.010648 phosphatidylethanolamine (dioctadecanoyl, n-C18:0) + 0.010648 Phosphatidylethanolamine (14-methyl-hexadecanoyl, anteiso-C17) + 0.010648 Phosphatidylethanolamine (15-methyl-hexadecanoyl, iso-C17) + 0.010648 Phosphatidylglycerol (dioctadecanoyl, n-C18:0) + 0.010648 Phosphatidylglycerol (14-methyl-hexadecanoyl, anteiso-C17) + 0.010648 Phosphatidylglycerol (15-methyl-hexadecanoyl, iso-C17) + 0.15452 L-phenylalanine + 0.0030965 Protoheme + 0.18435 L-proline + Protein biosynthesis + 0.0030965 Putrescine + 0.0030965 Pyridoxal 5-phosphate + 0.0030965 Ubiquinone-8 + 0.0030965 Riboflavin + RNA transcription + 0.17946 L-serine + 0.0030965 Siroheme + 0.0030965 sulfate + 0.0030965 Spermidine + 0.001885 minor teichoic acid (acetylgalactosamine glucose phosphate, n=30) + 0.0030965 5,6,7,8-Tetrahydrofolate + 0.0030965 Thiamine diphosphate + 0.21107 L-threonine + 0.047202 L-tryptophan + 0.12068 L-tyrosine + 0.025011 Undecaprenyl diphosphate + 0.090832 UTP + 0.35223 L-valine + 0.0030965 Zinc -> 0.025011 Peptidoglycan polymer (n-1 subunits) + 40 ADP + 0.0030965 apoprotein + Produced biomass + 0.0030965 Cobinamide + 0.0030965 5,6-Dimethylbenzimidazole + 40 H+ + 39.9969 phosphate + 0.48459 Diphosphate  (cytosol)

Genes: Cellulomonas_massiliensis_MGYG_HGUT_01416__.RAST.CDS.23, Cellulomonas_massiliensis_MGYG_HGUT_01416__.RAST.CDS.22, Cellulomonas_massiliensis_MGYG_HGUT_01416__.RAST.CDS.20, Cellulomonas_massiliensis_MGYG_HGUT_01416__.RAST.CDS.19, Cellulomonas_massiliensis_MGYG_HGUT_01416__.RAST.CDS.21, Cellulomonas_massiliensis_MGYG_HGUT_01416__.RAST.CDS.2216, Cellulomonas_massiliensis_MGYG_HGUT_01416__.RAST.CDS.2217, Cellulomonas_massiliensis_MGYG_HGUT_01416__.RAST.CDS.2223, Cellulomonas_massiliensis_MGYG_HGUT_01416__.RAST.CDS.1991, Cellulomonas_massiliensis_MGYG_HGUT_01416__.RAST.CDS.1990, Cellulomonas_massiliensis_MGYG_HGUT_01416__.RAST.CDS.91, Cellulomonas_massiliensis_MGYG_HGUT_01416__.RAST.CDS.2221, Cellulomonas_massiliensis_MGYG_HGUT_01416__.RAST.CDS.2220, Cellulomonas_massiliensis_MGYG_HGUT_01416__.RAST.CDS.1988, Cellulomonas_massiliensis_MGYG_HGUT_01416__.RAST.CDS.1989, Cellulomonas_massiliensis_MGYG_HGUT_01416__.RAST.CDS.1772, Cellulomonas_massiliensis_MGYG_HGUT_01416__.RAST.CDS.167, Cellulomonas_massiliensis_MGYG_HGUT_01416__.RAST.CDS.2036, Cellulomonas_massiliensis_MGYG_HGUT_01416__.RAST.CDS.1517, Cellulomonas_massiliensis_MGYG_HGUT_01416__.RAST.CDS.572, Cellulomonas_massiliensis_MGYG_HGUT_01416__.RAST.CDS.179, Cellulomonas_massiliensis_MGYG_HGUT_01416__.RAST.CDS.184, Cellulomonas_massiliensis_MGYG_HGUT_01416__.RAST.CDS.177, Cellulomonas_massiliensis_MGYG_HGUT_01416__.RAST.CDS.181, Cellulomonas_massiliensis_MGYG_HGUT_01416__.RAST.CDS.180, Cellulomonas_massiliensis_MGYG_HGUT_01416__.RAST.CDS.174, Cellulomonas_massiliensis_MGYG_HGUT_01416__.RAST.CDS.183, Cellulomonas_massiliensis_MGYG_HGUT_01416__.RAST.CDS.172, Cellulomonas_massiliensis_MGYG_HGUT_01416__.RAST.CDS.185, Cellulomonas_massiliensis_MGYG_HGUT_01416__.RAST.CDS.175, Cellulomonas_massiliensis_MGYG_HGUT_01416__.RAST.CDS.178, Cellulomonas_massiliensis_MGYG_HGUT_01416__.RAST.CDS.173, Cellulomonas_massiliensis_MGYG_HGUT_01416__.RAST.CDS.176, Cellulomonas_massiliensis_MGYG_HGUT_01416__.RAST.CDS.182, Cellulomonas_massiliensis_MGYG_HGUT_01416__.RAST.CDS.1751, Cellulomonas_massiliensis_MGYG_HGUT_01416__.RAST.CDS.648, Cellulomonas_massiliensis_MGYG_HGUT_01416__.RAST.CDS.647